Organism: Miscanthus sinensis
Source: MsinensisCyc enzyme list, placed on PMN pathways by enzyme name (computationally predicted pathway/genome database)

Steps:
1. 3-(4-hydroxyphenyl)pyruvate + dioxygen => CO2 + homogentisate (EC 1.13.11.27)
   enzyme: 4-hydroxyphenylpyruvate dioxygenase, encoded by Misin07G052900, Misin08G053500, Misin04G104100
2. H+ + homogentisate + phytyl diphosphate => 2-methyl-6-phytyl-1,4-benzoquinol + CO2 + diphosphate (EC 2.5.1.115)
   enzyme: homogentisate phytyltransferase, encoded by MisinT397400, Misin04G021400, Misin19G192700, Misin04G024100, Misin04G345300, Misin03G315000, Misin18G214200
3. S-adenosyl-L-methionine + 2-methyl-6-phytyl-1,4-benzoquinol => H+ + 2,3-dimethyl-6-phytyl-1,4-benzoquinol + S-adenosyl-L-homocysteine (EC 2.1.1.295)
   enzyme: 2-methyl-6-phytyl-1,4-benzoquinone methyltransferase, encoded by Misin15G188100
4. 2,3-dimethyl-6-phytyl-1,4-benzoquinol => γ-tocopherol (EC 5.5.1.24)
   enzyme: gamma-tocopherol cyclase, encoded by Misin08G119500, Misin07G118200
5. S-adenosyl-L-methionine + γ-tocopherol => H+ + S-adenosyl-L-homocysteine + α-tocopherol (EC 2.1.1.95)
   enzyme: gamma-tocopherol methyltransferase, encoded by Misin07G457800, Misin11G194600, Misin12G189300, Misin08G253500
6. 2-methyl-6-phytyl-1,4-benzoquinol => δ-tocopherol (EC 5.5.1.24)
   enzyme: delta-tocopherol cyclase, encoded by Misin08G119500, Misin07G118200
   follows step 2
7. S-adenosyl-L-methionine + δ-tocopherol => H+ + β-tocopherol + S-adenosyl-L-homocysteine (EC 2.1.1.95)
   enzyme: delta-tocopherol methyltransferase, encoded by Misin07G457800, Misin11G194600, Misin12G189300, Misin08G253500

Genes (17): Misin07G052900, Misin08G053500, Misin04G104100, MisinT397400, Misin04G021400, Misin19G192700, Misin04G024100, Misin04G345300, Misin03G315000, Misin18G214200, Misin15G188100, Misin08G119500, Misin07G118200, Misin07G457800, Misin11G194600, Misin12G189300, Misin08G253500

This is the pathway vitamin E biosynthesis (tocopherols)

Identifier: PWY-1422
Synonyms: tocopherol biosynthesis
Pathway class: Vitamin Biosynthesis; Quinol and Quinone Biosynthesis
Evidence in the reference record: computational

Summary (from the reference record of this pathway):
Vitamin E refers to a collection of tocopherols including alpha-, beta-, gamma-, and delta-tocopherols which differ only in the number and position of methyl groups on the chromanol ring. Tocopherols are essential dietary components for humans and animals and act primarily as antioxidants. As for plants, they are proposed to be involved in the protection of chloroplast lipids and chlorophylls against oxidative damages. Alpha-tocopherol has been shown with the highest vitamin E activity. Tocopherols are synthesized only by photosynthetic organisms. Genes of all the pathway enzymes have been cloned from Arabidopsis.
